Ribosome 50S subunit in Thiosulfativibrio zosterae AkT22

Genome GCF_011398155.1 (Gammaproteobacteria); 33 of 33 orthologous groups present.

- RplA, Ribosomal protein L1 (COG0081): THMIRH_RS02280 (WP_173290358.1, 229 aa)
- RplB, Ribosomal protein L2 (COG0090): THMIRH_RS02345 (WP_173290381.1, 276 aa)
- RplC, Ribosomal protein L3 (COG0087): THMIRH_RS02330 (WP_173290375.1, 212 aa)
- RplD, Ribosomal protein L4 (COG0088): THMIRH_RS02335 (WP_173290377.1, 206 aa)
- RplE, Ribosomal protein L5 (COG0094): THMIRH_RS02390 (WP_173290397.1, 179 aa)
- RplF, Ribosomal protein L6P/L9E (COG0097): THMIRH_RS02405 (WP_173290403.1, 177 aa)
- RplI, Ribosomal protein L9 (COG0359): THMIRH_RS06750 (WP_173291364.1, 150 aa)
- RplJ, Ribosomal protein L10 (COG0244): THMIRH_RS02285 (WP_173290360.1, 165 aa)
- RplK, Ribosomal protein L11 (COG0080): THMIRH_RS02275 (WP_173290355.1, 142 aa)
- RplL, Ribosomal protein L7/L12 (COG0222): THMIRH_RS02290 (WP_173290362.1, 123 aa)
- RplM, Ribosomal protein L13 (COG0102): THMIRH_RS03310 (WP_173290727.1, 142 aa)
- RplN, Ribosomal protein L14 (COG0093): THMIRH_RS02380 (WP_173290393.1, 122 aa)
- RplO, Ribosomal protein L15 (COG0200): THMIRH_RS02425 (WP_173290412.1, 143 aa)
- RplP, Ribosomal protein L16/L10AE (COG0197): THMIRH_RS02365 (WP_173290387.1, 137 aa)
- RplQ, Ribosomal protein L17 (COG0203): THMIRH_RS02455 (WP_173290425.1, 125 aa)
- RplR, Ribosomal protein L18 (COG0256): THMIRH_RS02410 (WP_173290406.1, 117 aa)
- RplS, Ribosomal protein L19 (COG0335): THMIRH_RS09185 (WP_173291811.1, 114 aa)
- RplT, Ribosomal protein L20 (COG0292): THMIRH_RS03820 (WP_173290845.1, 118 aa)
- RplU, Ribosomal protein L21 (COG0261): THMIRH_RS01930 (WP_173290230.1, 104 aa)
- RplV, Ribosomal protein L22 (COG0091): THMIRH_RS02355 (WP_198415237.1, 110 aa)
- RplW, Ribosomal protein L23 (COG0089): THMIRH_RS02340 (WP_173290379.1, 97 aa)
- RplX, Ribosomal protein L24 (COG0198): THMIRH_RS02385 (WP_173290395.1, 104 aa)
- RplY, Ribosomal protein L25 (general stress protein Ctc) (COG1825): THMIRH_RS10000 (WP_173291952.1, 194 aa)
- RpmA, Ribosomal protein L27 (COG0211): THMIRH_RS01935 (WP_173290232.1, 85 aa)
- RpmB, Ribosomal protein L28 (COG0227): THMIRH_RS01430 (WP_173290045.1, 78 aa)
- RpmC, Ribosomal protein L29 (COG0255): THMIRH_RS02370 (WP_173290389.1, 63 aa)
- RpmD, Ribosomal protein L30/L7E (COG1841): THMIRH_RS02420 (WP_173290410.1, 62 aa)
- RpmE, Ribosomal protein L31 (COG0254): THMIRH_RS11275 (WP_173292187.1, 82 aa)
- RpmF, Ribosomal protein L32 (COG0333): THMIRH_RS07970 (WP_173291585.1, 56 aa)
- RpmG, Ribosomal protein L33 (COG0267): THMIRH_RS01425 (WP_173290043.1, 51 aa)
- RpmH, Ribosomal protein L34 (COG0230): THMIRH_RS12000 (WP_173292323.1, 47 aa)
- RpmI, Ribosomal protein L35 (COG0291): THMIRH_RS03815 (WP_173290844.1, 65 aa)
- RpmJ, Ribosomal protein L36 (COG0257): THMIRH_RS07815 (WP_012823010.1, 41 aa)
